# Alad
Organism: Rattus norvegicus (translated from human by orthology)
Identifier: P06214
Protein name: Delta-aminolevulinic acid dehydratase

Regulation collected from pathway and interaction resources:
1. Binding partners, no direction known: Alad [HINT, HPRD; PMID 12897770, 28045381, 11591653]